A KEGG organism pathway
Organism: Bacillus atrophaeus (Prokaryotes > Bacteria > Bacilli > Bacillus)
The steps and any description are KEGG's general ones. This genome's genes are matched to them by orthology.

[Reaction sequence 1]
1. beta-D-Glucose 6-phosphate => D-Glucono-1,5-lactone 6-phosphate. beta-D-Glucose 6-phosphate + NADP+ <=> D-Glucono-1,5-lactone 6-phosphate + NADPH + H+ (R02736, EC 1.1.1.363, 1.1.1.49). Catalysed by glucose-6-phosphate 1-dehydrogenase: BATR1942_10235. Alternatively: beta-D-Glucose 6-phosphate + NAD+ <=> D-Glucono-1,5-lactone 6-phosphate + NADH + H+ (R10907, EC 1.1.1.363). Catalysed by glucose-6-phosphate 1-dehydrogenase: BATR1942_10235.
2. D-Glucono-1,5-lactone 6-phosphate => 6-Phospho-D-gluconate. D-Glucono-1,5-lactone 6-phosphate + H2O <=> 6-Phospho-D-gluconate (R02035, EC 3.1.1.31). Catalysed by 6-phosphogluconolactonase: BATR1942_04190.
3. 6-Phospho-D-gluconate => D-Ribulose 5-phosphate. 6-Phospho-D-gluconate + NADP+ <=> D-Ribulose 5-phosphate + CO2 + NADPH + H+ (R01528, EC 1.1.1.44). Catalysed by 6-phosphogluconate dehydrogenase: BATR1942_18025, BATR1942_10240. Alternatively: 6-Phospho-D-gluconate + NAD+ <=> D-Ribulose 5-phosphate + CO2 + NADH + H+ (R10221, EC 1.1.1.343). Catalysed by 6-phosphogluconate dehydrogenase: BATR1942_18025, BATR1942_10240.
4. D-Ribulose 5-phosphate <=> D-Xylulose 5-phosphate (R01529, EC 5.1.3.1). Catalysed by ribulose-phosphate 3-epimerase: BATR1942_05690.
5. From the product of step 3: D-Ribulose 5-phosphate <=> D-Ribose 5-phosphate. D-Ribose 5-phosphate <=> D-Ribulose 5-phosphate (R01056, EC 5.3.1.6). Catalysed by ribose 5-phosphate isomerase B: BATR1942_16420.
6. D-Ribose 5-phosphate + D-Xylulose 5-phosphate <=> Sedoheptulose 7-phosphate + D-Glyceraldehyde 3-phosphate. Sedoheptulose 7-phosphate + D-Glyceraldehyde 3-phosphate <=> D-Ribose 5-phosphate + D-Xylulose 5-phosphate (R01641, EC 2.2.1.1). Catalysed by transketolase: BATR1942_06975.
7. Sedoheptulose 7-phosphate + D-Glyceraldehyde 3-phosphate <=> D-Erythrose 4-phosphate + D-Fructose 6-phosphate (R08575, EC 2.2.1.2). Catalysed by transaldolase: BATR1942_16515.
8. D-Erythrose 4-phosphate + D-Xylulose 5-phosphate <=> D-Fructose 6-phosphate + D-Glyceraldehyde 3-phosphate. D-Fructose 6-phosphate + D-Glyceraldehyde 3-phosphate <=> D-Erythrose 4-phosphate + D-Xylulose 5-phosphate (R01067, EC 2.2.1.1). Catalysed by transketolase: BATR1942_06975.
9. D-Fructose 6-phosphate <=> alpha-D-Glucose 6-phosphate. alpha-D-Glucose 6-phosphate <=> D-Fructose 6-phosphate (R13199, EC 5.3.1.9). Catalysed by glucose-6-phosphate isomerase: pgi (BATR1942_13520).
10. alpha-D-Glucose 6-phosphate <=> beta-D-Glucose 6-phosphate (R02739, EC 5.3.1.9). Catalysed by glucose-6-phosphate isomerase: pgi.

[Reaction sequence 2]
1. D-Ribulose 5-phosphate + Formaldehyde <=> D-arabino-Hex-3-ulose 6-phosphate (R05338, EC 4.1.2.43). Catalysed by 3-hexulose-6-phosphate synthase: BATR1942_20410.
2. D-arabino-Hex-3-ulose 6-phosphate <=> D-Fructose 6-phosphate (R05339, EC 5.3.1.27). Catalysed by 6-phospho-3-hexuloisomerase: BATR1942_20405.
3. D-Fructose 6-phosphate => D-Fructose 1,6-bisphosphate. ATP + D-Fructose 6-phosphate <=> ADP + D-Fructose 1,6-bisphosphate (R00756, EC 2.7.1.11). Catalysed by 6-phosphofructokinase 1: BATR1942_12380.
4. D-Fructose 1,6-bisphosphate <=> D-Glyceraldehyde 3-phosphate. D-Fructose 1,6-bisphosphate <=> Glycerone phosphate + D-Glyceraldehyde 3-phosphate (R01068, EC 4.1.2.13). Catalysed by fructose-bisphosphate aldolase, class II: BATR1942_16520.

[Further reactions]
* 2-Dehydro-3-deoxy-6-phospho-D-gluconate <=> D-Glyceraldehyde 3-phosphate + Pyruvate (R05605, EC 4.1.2.14). Catalysed by 2-dehydro-3-deoxyphosphogluconate aldolase / (4S)-4-hydroxy-2-oxoglutarate aldolase: BATR1942_08905.
* D-Ribose 5-phosphate <=> 5-Phospho-alpha-D-ribose 1-diphosphate. ATP + D-Ribose 5-phosphate <=> AMP + 5-Phospho-alpha-D-ribose 1-diphosphate (R01049, EC 2.7.6.1). Catalysed by ribose-phosphate pyrophosphokinase: BATR1942_18865.
* 2-Dehydro-3-deoxy-D-gluconate => 2-Dehydro-3-deoxy-6-phospho-D-gluconate. ATP + 2-Dehydro-3-deoxy-D-gluconate <=> ADP + 2-Dehydro-3-deoxy-6-phospho-D-gluconate (R01541, EC 2.7.1.45). Catalysed by 2-dehydro-3-deoxygluconokinase: BATR1942_08910.
* D-Fructose 1,6-bisphosphate => D-Fructose 6-phosphate. D-Fructose 1,6-bisphosphate + H2O <=> D-Fructose 6-phosphate + Orthophosphate (R00762, EC 3.1.3.11). Catalysed by fructose-1,6-bisphosphatase II: glpX (BATR1942_16505); fructose-1,6-bisphosphatase III: BATR1942_18065.
* alpha-D-Glucose 6-phosphate <=> beta-D-Fructose 6-phosphate (R02740, EC 5.3.1.9). Catalysed by glucose-6-phosphate isomerase: pgi.
* D-Gluconic acid => 6-Phospho-D-gluconate. ATP + D-Gluconic acid <=> ADP + 6-Phospho-D-gluconate (R01737, EC 2.7.1.12). Catalysed by gluconokinase: BATR1942_18015.
* D-Gluconic acid <=> 2-Keto-D-gluconic acid. D-Gluconic acid + NADP+ <=> 2-Keto-D-gluconic acid + NADPH + H+ (R01739, EC 1.1.1.215). Catalysed by glyoxylate/hydroxypyruvate/2-ketogluconate reductase: BATR1942_15240.
* D-Ribose <=> D-Ribose 5-phosphate. ATP + D-Ribose <=> ADP + D-Ribose 5-phosphate (R01051, EC 2.7.1.15). Catalysed by ribokinase: BATR1942_15865.
* alpha-D-Ribose 1-phosphate <=> D-Ribose 5-phosphate (R01057, EC 5.4.2.2, 5.4.2.7). Catalysed by phosphoglucomutase: BATR1942_02255; phosphopentomutase: BATR1942_10030.
* beta-D-Glucose <=> D-Glucono-1,5-lactone. beta-D-Glucose + NAD+ <=> D-Glucono-1,5-lactone + NADH + H+ (R01520, EC 1.1.1.47). Catalysed by glucose 1-dehydrogenase: BATR1942_20675, BATR1942_20045.
* beta-D-Glucose <=> D-Glucono-1,5-lactone. beta-D-Glucose + NADP+ <=> D-Glucono-1,5-lactone + NADPH + H+ (R01521, EC 1.1.1.47). Catalysed by glucose 1-dehydrogenase: BATR1942_20675, BATR1942_20045.
* 2-Deoxy-D-ribose 1-phosphate <=> 2-Deoxy-D-ribose 5-phosphate (R02749, EC 5.4.2.7). Catalysed by phosphopentomutase: BATR1942_10030.
* 2-Deoxy-D-ribose 5-phosphate <=> D-Glyceraldehyde 3-phosphate. 2-Deoxy-D-ribose 5-phosphate <=> D-Glyceraldehyde 3-phosphate + Acetaldehyde (R01066, EC 4.1.2.4). Catalysed by deoxyribose-phosphate aldolase: BATR1942_17750.
* Deoxyribose <=> 2-Deoxy-D-ribose 5-phosphate. 2-Deoxy-D-ribose 5-phosphate + ADP <=> Deoxyribose + ATP (R02750, EC 2.7.1.15). Catalysed by ribokinase: BATR1942_15865.

This pathway is Pentose phosphate pathway - Bacillus atrophaeus.
KEGG pathway bae00030
Class: Metabolism > Carbohydrate metabolism

[Modules complete in this genome]
* Formaldehyde assimilation, ribulose monophosphate pathway (M00345)
* Pentose phosphate pathway (Pentose phosphate cycle) (M00004)
* PRPP biosynthesis, ribose-5P => PRPP (M00005)
* Pentose phosphate pathway, oxidative phase, glucose-6P => ribulose-5P (M00006)
* Pentose phosphate pathway, non-oxidative phase, fructose-6P => ribose-5P (M00007)
* Galacturonate degradation, bacteria, galacturonate => pyruvate + glyceraldehyde-3P (M00631)
